Organism: Olea europaea
Source: MapMan bin assignment (PLAZA 5.0)

Hydroxymethyltransferase (4):
Oeu056425.1, Oeu034323.1, Oeu027792.1, Oeu049827.1

MapMan bin: Amino acid metabolism > biosynthesis > serine family > glycine
Identifier: 4.1.4.3
Parent bin: Amino acid metabolism > biosynthesis > serine family
Child terms with annotated genes: Amino acid metabolism > biosynthesis > serine family > glycine > serine hydroxymethyltransferase (SHM) (4)
